Prephenate biosynthesis in Achromobacter agilis

Class: Metabolic intermediate biosynthesis. Proteins placed by automatic annotation (unreviewed entries).

Sub-pathway: prephenate from chorismate
Step 1 of 1: chorismate mutase (EC 5.4.99.5); prephenate dehydratase (EC 4.2.1.51). Genes: pheA_2 (AGI3411_05166, A0A446CUC9)
  chorismate = prephenate [RHEA:13897]
  prephenate + H(+) = 3-phenylpyruvate + CO2 + H2O [RHEA:21648]
